Organism: Eucalyptus grandis
Source: MapMan bin assignment (PLAZA 5.0)

Subunit 1 (2):
- Eucgr.I02304
- LOC104448757 (DNA-directed RNA polymerase II subunit RPB1)

Subunit 2 (1):
LOC104445284

MapMan bin: RNA biosynthesis > DNA-dependent RNA polymerase (Pol) complexes > Pol II catalytic components
Identifier: 15.1.2
Parent bin: RNA biosynthesis > DNA-dependent RNA polymerase (Pol) complexes
Child terms with annotated genes: RNA biosynthesis > DNA-dependent RNA polymerase (Pol) complexes > Pol II catalytic components > subunit 1 (2); RNA biosynthesis > DNA-dependent RNA polymerase (Pol) complexes > Pol II catalytic components > subunit 2 (1)
